Histidine metabolism in uncultured Termite group 1 bacterium phylotype Rs D17
Subsystem of EMBL GEMs uncultured Termite group 1 bacterium phylotype Rs D17, a genome-scale metabolic model of uncultured Termite group 1 bacterium phylotype Rs D17. It holds 9 reactions and 9 genes.
The model file names no subsystems; reactions are grouped by the subsystem or pathway that their identifiers have in BiGG, VMH, KEGG or MetaCyc, so a group may be only a fragment of its pathway.

1. Histidinol-phosphatase (HISTP), EC 3.1.3.15
   H2O + L-Histidinol phosphate => L-Histidinol + Phosphate  (cytosol)
   Genes: WP_015423506.1 or WP_015423672.1

2. Histidinol dehydrogenase (HISTD), EC 1.1.1.23
   H2O + L-Histidinol + 2 NAD+ => 3 H+ + L-Histidine + 2 NADH  (cytosol)
   Genes: WP_015423507.1

3. Phosphoribosylpyrophosphate synthetase (PRPPS), EC 2.7.6.1
   ATP + Alpha-D-Ribose 5-phosphate <=> AMP + H+ + 5-Phospho-alpha-D-ribose 1-diphosphate  (cytosol)
   Genes: WP_015423714.1

4. ATP phosphoribosyltransferase (ATPPRT), EC 2.4.2.17
   ATP + 5-Phospho-alpha-D-ribose 1-diphosphate => Diphosphate + 1-(5-Phosphoribosyl)-ATP  (cytosol)
   Genes: WP_015423187.1

5. Phosphoribosyl-ATP pyrophosphatase (PRATPP), EC 3.6.1.31
   H2O + 1-(5-Phosphoribosyl)-ATP => H+ + Diphosphate + 1-(5-Phosphoribosyl)-AMP  (cytosol)

6. Phosphoribosyl-AMP cyclohydrolase (PRAMPC), EC 3.5.4.19
   H2O + 1-(5-Phosphoribosyl)-AMP => 1-(5-Phosphoribosyl)-5-[(5-phosphoribosylamino)methylideneamino]imidazole-4-carboxamide  (cytosol)
   Genes: WP_095558989.1

7. 1-(5-phosphoribosyl)-5-[(5-phosphoribosylamino)methylideneamino)imidazole-4-carboxamide isomerase (PRMICI), EC 5.3.1.16
   1-(5-Phosphoribosyl)-5-[(5-phosphoribosylamino)methylideneamino]imidazole-4-carboxamide <=> 5-[(5-phospho-1-deoxyribulos-1-ylamino)methylideneamino]-1-(5-phosphoribosyl)imidazole-4-carboxamide  (cytosol)
   Genes: WP_015423504.1

8. Imidazole-glycerol-3-phosphate synthase (IG3PS), EC 4.1.3.-
   L-Glutamine + 5-[(5-phospho-1-deoxyribulos-1-ylamino)methylideneamino]-1-(5-phosphoribosyl)imidazole-4-carboxamide => 5-Amino-1-(5-Phospho-D-ribosyl)imidazole-4-carboxamide + D-erythro-1-(Imidazol-4-yl)glycerol 3-phosphate + L-Glutamate + H+  (cytosol)
   Genes: WP_015423503.1 or (WP_015423503.1 and WP_015423505.1)

9. Imidazoleglycerol-phosphate dehydratase (IGPDH), EC 4.2.1.19
   D-erythro-1-(Imidazol-4-yl)glycerol 3-phosphate => H2O + 3-(Imidazol-4-yl)-2-oxopropyl phosphate  (cytosol)
   Genes: WP_015423506.1

Genes: WP_015423187.1, WP_015423507.1, WP_015423506.1, WP_015423672.1, WP_015423503.1, WP_015423505.1, WP_095558989.1, WP_015423504.1, WP_015423714.1